Organism: Brassica rapa
Source: MapMan bin assignment (PLAZA 5.0)

Polynucleotide phosphorylase (5):
BraA03t10002Z, BraA03t12507Z, BraA05t23104Z, BraA08t33830Z, BraA10t44468Z

Exoribonuclease (1):
BraA10t45368Z

Endoribonuclease (1):
BraA07t28469Z

Exo-/endoribonuclease (1):
BraA06t25957Z

Endoribonuclease (4):
BraA06t23821Z, BraA06t23817Z, BraA04t15745Z, BraA09t41898Z

Exoribonuclease (1):
BraA05t22252Z

Endoribonuclease (2):
BraA02t09267Z BraA10t44814Z

Endoribonuclease (2):
BraA05t22375Z BraA08t32149Z

Endoribonuclease (1):
BraA04t17590Z

MapMan bin: RNA processing > organelle machinery > ribonuclease activities
Identifier: 16.11.1
Parent bin: RNA processing > organelle machinery
Child terms with annotated genes: RNA processing > organelle machinery > ribonuclease activities > polynucleotide phosphorylase (PNP) (5); RNA processing > organelle machinery > ribonuclease activities > exoribonuclease (RNase R) (1); RNA processing > organelle machinery > ribonuclease activities > endoribonuclease (RNase E) (1); RNA processing > organelle machinery > ribonuclease activities > exo-/endoribonuclease (RNase J) (1); RNA processing > organelle machinery > ribonuclease activities > endoribonuclease (CSP41) (4); RNA processing > organelle machinery > ribonuclease activities > exoribonuclease (ERIL) (1); RNA processing > organelle machinery > ribonuclease activities > endoribonuclease (MNU) (2); RNA processing > organelle machinery > ribonuclease activities > endoribonuclease (RNC3/4) (2); RNA processing > organelle machinery > ribonuclease activities > endoribonuclease (YbeY) (1)
